TCA cycle in Halocella SP3-1

Genome GCF_003953885.1 (Clostridia); 8 of 16 orthologous groups present.

- GltA, Citrate synthase (COG0372; EC 2.3.3.16): D7D81_RS11690 (WP_125990186.1, 440 aa), D7D81_RS13875 (WP_125990665.1, 420 aa)
  oxaloacetate + acetyl-CoA + H2O = citrate + CoA + H(+)
- AcnB, Aconitase B (COG1049; EC 4.2.1.3): D7D81_RS09585 (WP_125989489.1, 836 aa)
  citrate = D-threo-isocitrate
- LeuB, Isocitrate dehydrogenase (COG0473; EC 1.1.1.42): D7D81_RS00235 (WP_125986206.1, 353 aa), D7D81_RS11635 (WP_125990166.1, 398 aa)
  D-threo-isocitrate + NADP(+) = 2-oxoglutarate + CO2 + NADPH
- SdhA, Succinate dehydrogenase, flavoprotein subunit (COG1053; EC 1.3.5.1): D7D81_RS07150 (WP_125988655.1, 669 aa), D7D81_RS17685 (WP_125991341.1, 570 aa)
  a quinone + succinate = fumarate + a quinol
- TtdA, Fumarate hydratase class I, N-terminal domain (COG1951; EC 4.2.1.2): D7D81_RS11815 (WP_125990230.1, 279 aa)
  (S)-malate = fumarate + H2O
- FumA, Fumarate hydratase class I, C-terminal domain (COG1838; EC 4.2.1.2): D7D81_RS11820 (WP_125990232.1, 180 aa)
  (S)-malate = fumarate + H2O
- Mdh, Malate dehydrogenase (COG0039; EC 1.1.1.37): D7D81_RS05620 (WP_125988109.1, 313 aa)
  (S)-malate + NAD(+) = oxaloacetate + NADH + H(+)
- AllD, Malate dehydrogenase (COG2055; EC 1.1.1.37): D7D81_RS01315 (WP_125986574.1, 337 aa)
  (S)-malate + NAD(+) = oxaloacetate + NADH + H(+)
Not found in this genome: AcnA (COG1048), Icd (COG0538), IcdM (COG2838), SucA (COG0567), SucD (COG0074), SucC (COG0045), SdhB/FrdB (COG0479), FumC (COG0114)
